# Terpenoid backbone biosynthesis - Scomber scombrus (Atlantic mackerel)
KEGG pathway ssco00900
Organism: Scomber scombrus (Atlantic mackerel) (Eukaryotes > Animals > Fishes > other Teleostei)
Genes are placed on KEGG's reference pathway by orthology. The organism may not use every step.
Class: Metabolism > Metabolism of terpenoids and polyketides

Terpenoids, also known as isoprenoids, are a large class of natural products consisting of isoprene (C5) units. There are two biosynthetic pathways, the mevalonate pathway and the non-mevalonate pathway or the MEP/DOXP pathway, for the terpenoid building blocks: isopentenyl diphosphate (IPP) and dimethylallyl diphosphate (DMAPP). The action of prenyltransferases then generates higher-order building blocks: geranyl diphosphate (GPP), farsenyl diphosphate (FPP), and geranylgeranyl diphosphate (GGPP), which are the precursors of monoterpenoids (C10), sesquiterpenoids (C15), and diterpenoids (C20), respectively. Condensation of these building blocks gives rise to the precursors of sterols (C30) and carotenoids (C40). The MEP/DOXP pathway is absent in higher animals and fungi, but in green plants the MEP/DOXP and mevalonate pathways co-exist in separate cellular compartments. The MEP/DOXP pathway, operating in the plastids, is responsible for the formation of essential oil monoterpenes and linalyl acetate, some sesquiterpenes, diterpenes, and carotenoids and phytol. The mevalonate pathway, operating in the cytosol, gives rise to triterpenes, sterols, and most sesquiterpenes.

C5 isoprenoid biosynthesis, mevalonate pathway (module M00095, complete in this genome)
1) Acetyl-CoA <=> Acetoacetyl-CoA. 2 Acetyl-CoA <=> CoA + Acetoacetyl-CoA (R00238, EC 2.3.1.9). Catalysed by acetyl-CoA C-acetyltransferase: acat1 (133994447), acat2 (133997513).
2) Acetoacetyl-CoA + Acetyl-CoA => (S)-3-Hydroxy-3-methylglutaryl-CoA. (S)-3-Hydroxy-3-methylglutaryl-CoA + CoA <=> Acetyl-CoA + H2O + Acetoacetyl-CoA (R01978, EC 2.3.3.10). Catalysed by hydroxymethylglutaryl-CoA synthase: hmgcs1 (133995237).
3) (S)-3-Hydroxy-3-methylglutaryl-CoA => (R)-Mevalonate. (R)-Mevalonate + CoA + 2 NADP+ <=> (S)-3-Hydroxy-3-methylglutaryl-CoA + 2 NADPH + 2 H+ (R02082, EC 1.1.1.34). Catalysed by hydroxymethylglutaryl-CoA reductase (NADPH): hmgcra (133979471), 133994905.
4) (R)-Mevalonate => (R)-5-Phosphomevalonate. ATP + (R)-Mevalonate <=> ADP + (R)-5-Phosphomevalonate (R02245, EC 2.7.1.36). Catalysed by mevalonate kinase: mvk (133979081).
5) (R)-5-Phosphomevalonate => (R)-5-Diphosphomevalonate. ATP + (R)-5-Phosphomevalonate <=> ADP + (R)-5-Diphosphomevalonate (R03245, EC 2.7.4.2). Catalysed by phosphomevalonate kinase: pmvk (133983128).
6) (R)-5-Diphosphomevalonate => Isopentenyl diphosphate. ATP + (R)-5-Diphosphomevalonate <=> ADP + Orthophosphate + Isopentenyl diphosphate + CO2 (R01121, EC 4.1.1.33). Catalysed by diphosphomevalonate decarboxylase: mvda (133976271).
7) Isopentenyl diphosphate <=> Dimethylallyl diphosphate (R01123, EC 5.3.3.2). Catalysed by isopentenyl-diphosphate Delta-isomerase: idi1 (134002087).

C10-C20 isoprenoid biosynthesis, non-plant eukaryotes (module M00367, complete in this genome)
1) Dimethylallyl diphosphate + Isopentenyl diphosphate => Geranyl diphosphate. Dimethylallyl diphosphate + Isopentenyl diphosphate <=> Diphosphate + Geranyl diphosphate (R01658, EC 2.5.1.1). Catalysed by farnesyl diphosphate synthase: fdps (133984122); geranylgeranyl diphosphate synthase, type III: ggps1 (133991917).
2) Geranyl diphosphate + Isopentenyl diphosphate => trans,trans-Farnesyl diphosphate. Geranyl diphosphate + Isopentenyl diphosphate <=> Diphosphate + trans,trans-Farnesyl diphosphate (R02003, EC 2.5.1.10). Catalysed by farnesyl diphosphate synthase: fdps; geranylgeranyl diphosphate synthase, type III: ggps1.
3) trans,trans-Farnesyl diphosphate + Isopentenyl diphosphate => Geranylgeranyl diphosphate. trans,trans-Farnesyl diphosphate + Isopentenyl diphosphate <=> Diphosphate + Geranylgeranyl diphosphate (R02061, EC 2.5.1.29). Catalysed by geranylgeranyl diphosphate synthase, type III: ggps1.

Further reactions
trans,trans-Farnesyl diphosphate => ditrans,polycis-Polyprenyl diphosphate. trans,trans-Farnesyl diphosphate + n Isopentenyl diphosphate <=> ditrans,polycis-Polyprenyl diphosphate + n Diphosphate (R05556, EC 2.5.1.87). Catalysed by ditrans,polycis-polyprenyl diphosphate synthase: dhdds (133982859); dehydrodolichyl diphosphate syntase complex subunit NUS1: nus1 (133997142).
trans,trans-Farnesyl diphosphate => all-trans-Decaprenyl diphosphate. trans,trans-Farnesyl diphosphate + 7 Isopentenyl diphosphate <=> all-trans-Decaprenyl diphosphate + 7 Diphosphate (R09249, EC 2.5.1.91). Catalysed by decaprenyl-diphosphate synthase subunit 1: pdss1 (134002440); decaprenyl-diphosphate synthase subunit 2: pdss2 (134000834).
trans,trans-Farnesyl diphosphate => S-Farnesyl protein. trans,trans-Farnesyl diphosphate + Protein-cysteine <=> S-Farnesyl protein + Diphosphate (R09844, EC 2.5.1.58). Catalysed by protein farnesyltransferase subunit beta: fntb (133997643); protein farnesyltransferase/geranylgeranyltransferase type-1 subunit alpha: fnta (133985942).
S-Farnesyl protein => Protein C-terminal S-farnesyl-L-cysteine. S-Farnesyl protein + H2O <=> Protein C-terminal S-farnesyl-L-cysteine + Peptide (R09845, EC 3.4.24.84). Catalysed by STE24 endopeptidase: zmpste24 (134001149); intramembrane prenyl-peptidase: 133994298, rce1a (134005956).
Protein C-terminal S-farnesyl-L-cysteine => Protein C-terminal S-farnesyl-L-cysteine methyl ester. S-Adenosyl-L-methionine + Protein C-terminal S-farnesyl-L-cysteine <=> S-Adenosyl-L-homocysteine + Protein C-terminal S-farnesyl-L-cysteine methyl ester (R04496, EC 2.1.1.100). Catalysed by protein-S-isoprenylcysteine O-methyltransferase: icmt (133987609).
Farnesylcysteine => 2-trans,6-trans-Farnesal. Farnesylcysteine + Oxygen + H2O <=> 2-trans,6-trans-Farnesal + L-Cysteine + Hydrogen peroxide (R09562, EC 1.8.3.5, 1.8.3.6). Catalysed by prenylcysteine oxidase / farnesylcysteine lyase: pcyox1 (133995443).

Modules complete in this genome
C10-C20 isoprenoid biosynthesis, non-plant eukaryotes (M00367)
C5 isoprenoid biosynthesis, mevalonate pathway (M00095)
